Glycine biosynthesis in Paraburkholderia sediminicola

Class: Amino-acid biosynthesis. Proteins placed by automatic annotation (unreviewed entries).

Sub-pathway: glycine from L-serine
Step 1 of 1: glycine hydroxymethyltransferase (EC 2.1.2.1). Genes: glyA (LMG24238_04209, A0A6J5BQY6), glyA2 (LMG24238_06780, A0A6J5CQF5)
  (6R)-5,10-methylene-5,6,7,8-tetrahydrofolate + glycine + H2O = (6S)-5,6,7,8-tetrahydrofolate + L-serine [RHEA:15481]
